Aliivibrio_sp__A31_bc75__testmultiplegenomes_RAST_fbamodel_SEED_model (TheMEMOLab/SalmonMicrobialGenomeAtlas_SMGA): Citrate cycle (TCA cycle)
Organism: Aliivibrio sp.
11 reactions and 9 genes.
The model file names no subsystems; reactions are grouped by the subsystem or pathway that their identifiers have in BiGG, VMH, KEGG or MetaCyc, so a group may be only a fragment of its pathway.

1. (S)-malate:NAD+ oxidoreductase (rxn00248_c0), EC 1.1.1.299, 1.1.1.37
   NAD + L-Malate <=> NADH + Oxaloacetate + H+  (cytosol_0)
   Genes: Aliivibrio_sp._A31_bc75__testmultiplegenomes.RAST.CDS.1620

2. acetyl CoA oxaloacetate C acetyltransferase thioester hydrolysing (rxn00256_c0), EC 2.3.3.1, 2.3.3.16, 2.3.3.3
   H2O + Acetyl-CoA + Oxaloacetate => CoA + H+ + Citrate  (cytosol_0)
   Genes: Aliivibrio_sp._A31_bc75__testmultiplegenomes.RAST.CDS.1055

3. citrate hydro lyase cis aconitate forming (rxn00974_c0), EC 4.2.1.3, 4.2.1.4
   Citrate <=> H2O + cis-Aconitate  (cytosol_0)
   Genes: Aliivibrio_sp._A31_bc75__testmultiplegenomes.RAST.CDS.1460

4. isocitrate hydro lyase cis aconitate forming (rxn01388_c0), EC 4.2.1.3
   Isocitrate <=> H2O + cis-Aconitate  (cytosol_0)
   Genes: Aliivibrio_sp._A31_bc75__testmultiplegenomes.RAST.CDS.1460

5. Succinate:CoA ligase (ADP-forming) (rxn00285_c0), EC 6.2.1.5
   ATP + CoA + Succinate <=> ADP + Phosphate + Succinyl-CoA  (cytosol_0)
   Genes: Aliivibrio_sp._A31_bc75__testmultiplegenomes.RAST.CDS.1048 and Aliivibrio_sp._A31_bc75__testmultiplegenomes.RAST.CDS.1047

6. succinyl-CoA:enzyme N6-(dihydrolipoyl)lysine S-succinyltransferase (rxn01872_c0), EC 2.3.1.61
   Succinyl-CoA + Dihydrolipoamide <=> CoA + S-Succinyldihydrolipoamide  (cytosol_0)
   Genes: Aliivibrio_sp._A31_bc75__testmultiplegenomes.RAST.CDS.1049

7. 3-Carboxy-1-hydroxypropyl-ThPP:lipoamde (rxn02376_c0), EC 1.2.4.2
   Lipoamide + 3-Carboxy-1-hydroxypropyl-ThPP <=> TPP + S-Succinyldihydrolipoamide  (cytosol_0)
   Genes: Aliivibrio_sp._A31_bc75__testmultiplegenomes.RAST.CDS.1050

8. 2-Oxoglutarate:Thiamin diphosphate 2-oxidoreductase(decarboxylating (rxn00441_c0), EC 1.2.4.2
   2-Oxoglutarate + TPP + H+ => CO2 + 3-Carboxy-1-hydroxypropyl-ThPP  (cytosol_0)
   Genes: Aliivibrio_sp._A31_bc75__testmultiplegenomes.RAST.CDS.1050

9. S malate hydro lyase fumarate forming (rxn00799_c0), EC 4.2.1.2
   L-Malate <=> H2O + Fumarate  (cytosol_0)
   Genes: Aliivibrio_sp._A31_bc75__testmultiplegenomes.RAST.CDS.677

10. Isocitrate:NADP+ oxidoreductase (decarboxylating) (rxn01387_c0), EC 1.1.1.42
   NADP + Isocitrate <=> NADPH + H+ + Oxalosuccinate  (cytosol_0)
   Genes: Aliivibrio_sp._A31_bc75__testmultiplegenomes.RAST.CDS.2687

11. oxalosuccinate carboxy lyase 2 oxoglutarate forming (rxn00199_c0), EC 1.1.1.42, 4.1.1.-
   H+ + Oxalosuccinate => CO2 + 2-Oxoglutarate  (cytosol_0)
   Genes: Aliivibrio_sp._A31_bc75__testmultiplegenomes.RAST.CDS.2687

Genes: Aliivibrio_sp._A31_bc75__testmultiplegenomes.RAST.CDS.2687, Aliivibrio_sp._A31_bc75__testmultiplegenomes.RAST.CDS.1050, Aliivibrio_sp._A31_bc75__testmultiplegenomes.RAST.CDS.1049, Aliivibrio_sp._A31_bc75__testmultiplegenomes.RAST.CDS.1620, Aliivibrio_sp._A31_bc75__testmultiplegenomes.RAST.CDS.1048, Aliivibrio_sp._A31_bc75__testmultiplegenomes.RAST.CDS.1047, Aliivibrio_sp._A31_bc75__testmultiplegenomes.RAST.CDS.677, Aliivibrio_sp._A31_bc75__testmultiplegenomes.RAST.CDS.1460, Aliivibrio_sp._A31_bc75__testmultiplegenomes.RAST.CDS.1055